EMBL GEMs Wohlfahrtiimonas larvae kbl006: genome-scale metabolic model of Wohlfahrtiimonas larvae kbl006
Built automatically with CarveMe from the RefSeq genome (Machado et al. 2018, PMID 30192979).

The model has 1498 reactions, 1109 metabolites and 621 genes. Metabolites by compartment: cytosol 754, periplasm 210, extracellular space 145.
The model file names no subsystems; reactions are grouped by the subsystem or pathway that their identifiers have in BiGG, VMH, KEGG or MetaCyc, so a group may be only a fragment of its pathway.

Subsystems (reactions, genes):
- Exchange and demand reactions: 150, 0
- Transport, Inner Membrane: 148, 70
- Glycerophospholipid metabolism: 140, 21
- Cofactor and Prosthetic Group Biosynthesis: 126, 108
- Cell Envelope Biosynthesis: 96, 31
- Nucleotide Salvage Pathway: 86, 43
- Transport, Outer Membrane Porin: 75, 1
- Transport: 73, 71
- Alternate Carbon Metabolism: 43, 35
- Transport, extracellular: 38, 22
- Membrane Lipid Metabolism: 31, 12
- Inorganic Ion Transport and Metabolism: 30, 18
- Murein Recycling: 29, 20
- Arginine and proline metabolism: 27, 29
- Oxidative Phosphorylation: 24, 20
- Lipopolysaccharide Biosynthesis / Recycling: 22, 14
- Purine and Pyrimidine Biosynthesis: 21, 19
- Tyrosine, Tryptophan, and Phenylalanine Metabolism: 19, 16
- Methionine Metabolism: 18, 9
- Valine, leucine, and isoleucine metabolism: 16, 13
- Transport, Outer Membrane: 15, 1
- Glycolysis / Gluconeogenesis: 15, 21
- Histidine metabolism: 15, 12
- Lysine metabolism: 12, 6
- Murein Biosynthesis: 12, 4
- Alanine and Aspartate Metabolism: 10, 14
- Nitrogen metabolism: 10, 10
- Glycine and Serine Metabolism: 10, 11
- Pentose phosphate pathway: 10, 8
- Threonine and Lysine Metabolism: 9, 9
- Folate Metabolism: 9, 6
- Pyruvate metabolism: 8, 9
- Citric Acid Cycle: 7, 8
- Nucleotides and nucleic acids: 6, 2
- Methylglyoxal Metabolism: 6, 5
- Reactions with no subsystem: 6, 6
- 4 hydroxyphenylacetate catabolism: 5, 1
- Cysteine Metabolism: 5, 9
- Fatty Acid Metabolism: 5, 0
- Vitamins and Cofactor Biosynthesis: 5, 3
- TCA cycle: 4, 4
- Sulfur metabolism: 4, 1
- Amino acids and related molecules: 4, 2
- Aromatic Acid Breakdown: 3, 2
- Lysine biosynthesis: 3, 1
- Nucleotide Metabolism: 3, 3
- Purine metabolism: 3, 1
- Glycine, serine and threonine metabolism: 3, 1
- Energy Metabolism: 3, 1
- Polyprenyl Metabolism: 3, 2
- Galactose metabolism: 3, 0
- Glutamate metabolism: 3, 3
- Glyoxylate and dicarboxylate metabolism: 3, 3
- Glyoxylate Metabolism: 3, 2
- Glycine, serine, alanine, and threonine metabolism: 3, 1
- Anaplerotic Reactions: 3, 4
- Aromatic Compounds Degradation, B Ketoadipate pathway: 3, 1
- Tyrosine metabolism: 2, 1
- Fatty Acid Degradation: 2, 1
- Respiratory chain: 2, 1
- Aromatic Compound degradation: 2, 0
- Butanoate metabolism: 2, 3
- Other Amino Acid Metabolism: 2, 2
- Riboflavin metabolism: 2, 2
- NAD Metabolism: 2, 2
- Biomass and maintenance functions: 2, 3
- Amino Acid Metabolism: 2, 2
- Gluconeogenesis: 2, 2
- 1 2 Propanediol Catabolism: 1, 0
- Urea cycle and metabolism of amino groups: 1, 1
- Nucleotides: 1, 1
- Coenzymes and prosthetic groups: 1, 1
- Purine metabolism (De novo): 1, 2
- Redox Metabolism: 1, 2
- ATP-driven transport: 1, 4
- Alternate Carbon and Nitrogen source, Amines and Polyamines Metabolism: 1, 0
- ROS Detoxification: 1, 1
- Pyrimidine metabolism: 1, 1
- Fatty acid activation: 1, 0
- Wood Ljungadhl Pathway: 1, 1
- Carbohydrates and related molecules: 1, 0
- Glucan Metabolism: 1, 0
- Glycerolipid metabolism: 1, 1
- ICIT transport: 1, 0
- Nicotinate and nicotinamide metabolism: 1, 1
- Channel-type facilitator: 1, 0
- Other: 1, 0
- Membrane bioenergetics: 1, 0
- Nitrite metabolism: 1, 1
- Folate biosynthesis: 1, 1
- Respiration: 1, 1
- Vitamin B6 metabolism: 1, 1
- Alanine, aspartate and glutamate metabolism: 1, 0
- FUM transport: 1, 1
- Cofactor and Prosthetic Group Metabolism: 1, 2
- Thiamine metabolism: 1, 1
- Tryptophan metabolism: 1, 3
- Aminosugar metabolism: 1, 1

Biomass reaction Biomass reaction: 0.000215957 10-Formyltetrahydrofolate + 0.497466 L-Alanine + 0.000215957 S-Adenosyl-L-methionine + 0.286451 L-Arginine + 0.233442 L-Asparagine + 0.233442 L-Aspartate + 52.4155 ATP + 0.00504062 Calcium + 0.00504062 Chloride + 0.000557809 Coenzyme A + 9.68419e-05 Co2+ + 0.129292 CTP + 0.000686609 Cu2+ + 0.0886878 L-Cysteine + 0.0253397 DATP + 0.0261638 DCTP + 0.0261638 DGTP + 0.0253397 DTTP + 0.000215957 Flavin adenine dinucleotide oxidized + 0.00650293 Fe2+ + 0.00756142 Fe3+ + 0.254849 L-Glutamine + 0.254849 L-Glutamate + 0.59329 Glycine + 0.208303 GTP + 47.0666 H2O + 0.0917461 L-Histidine + 0.281354 L-Isoleucine + 0.189029 Potassium + 0.436303 L-Leucine + 0.332324 L-Lysine + 0.148832 L-Methionine + 0.00840103 Magnesium + 0.000215957 5,10-Methylenetetrahydrofolate + 0.000669178 Mn2+ + 9.68419e-05 Menaquinol 8 + 0.00177318 Nicotinamide adenine dinucleotide + 0.000432883 Nicotinamide adenine dinucleotide phosphate + 0.179414 L-Phenylalanine + 0.214074 L-Proline + 0.000215957 Pyridoxal 5'-phosphate + 0.000215957 Riboflavin + 0.208977 L-Serine + 0.004201 Sulfate + 0.000215957 5,6,7,8-Tetrahydrofolate + 0.000215957 Thiamine diphosphate + 0.245675 L-Threonine + 0.0550478 L-Tryptophan + 0.133541 L-Tyrosine + 0.0968419 Undecaprenyl-diphospho-N-acetylmuramoyl-(N-acetylglucosamine)-L-ala-D-glu-meso-2,6-diaminopimeloyl-D-ala-D-ala + 0.139553 UTP + 0.409798 L-Valine + 0.000330231 Zinc => 52.2462 ADP + 52.2462 H+ + 52.242 Phosphate + 0.749462 Diphosphate